A KEGG organism pathway
Organism: Microbacterium lushaniae (Prokaryotes > Bacteria > Actinomycetota > Microbacterium)
Projected from a reference pathway through KEGG orthologs, so not all of it need apply to this organism.

[Reaction sequence 1]
1. L-Glutamate => L-Glutamyl 5-phosphate. ATP + L-Glutamate <=> ADP + L-Glutamyl 5-phosphate (R00239, EC 2.7.2.11). Catalysed by glutamate 5-kinase: proB (F6J85_09445).
2. L-Glutamyl 5-phosphate => L-Glutamate 5-semialdehyde. L-Glutamate 5-semialdehyde + Orthophosphate + NADP+ <=> L-Glutamyl 5-phosphate + NADPH + H+ (R03313, EC 1.2.1.41). Catalysed by glutamate-5-semialdehyde dehydrogenase: F6J85_09440.
3. L-Glutamate 5-semialdehyde <=> (S)-1-Pyrroline-5-carboxylate. L-Glutamate 5-semialdehyde <=> (S)-1-Pyrroline-5-carboxylate + H2O (R03314). Non-enzymatic.
4. (S)-1-Pyrroline-5-carboxylate <=> L-Proline. L-Proline + NADP+ <=> (S)-1-Pyrroline-5-carboxylate + NADPH + H+ (R01251, EC 1.5.1.2). Catalysed by pyrroline-5-carboxylate reductase: proC (F6J85_14355).

[Reaction sequence 2]
1. L-Proline => (S)-1-Pyrroline-5-carboxylate. L-Proline + Quinone <=> (S)-1-Pyrroline-5-carboxylate + Hydroquinone (R01253, EC 1.5.5.2). Catalysed by RHH-type transcriptional regulator, proline utilization regulon repressor / proline dehydrogenase / delta 1-pyrroline-5-carboxylate dehydrogenase: F6J85_13960, F6J85_15850.
2. (S)-1-Pyrroline-5-carboxylate <=> L-Glutamate 5-semialdehyde. L-Glutamate 5-semialdehyde <=> (S)-1-Pyrroline-5-carboxylate + H2O (R03314). Non-enzymatic.
3. L-Glutamate 5-semialdehyde => L-Glutamate. L-Glutamate 5-semialdehyde + NADP+ + H2O <=> L-Glutamate + NADPH + H+ (R13148, EC 1.2.1.88). Catalysed by RHH-type transcriptional regulator, proline utilization regulon repressor / proline dehydrogenase / delta 1-pyrroline-5-carboxylate dehydrogenase: F6J85_13960, F6J85_15850.

[Reaction sequence 3]
1. L-Ornithine <=> L-Glutamate 5-semialdehyde. L-Ornithine + 2-Oxoglutarate <=> L-Glutamate 5-semialdehyde + L-Glutamate (R00667, EC 2.6.1.13). Catalysed by ornithine--oxo-acid transaminase: rocD (F6J85_15840).
2. L-Glutamate 5-semialdehyde <=> (S)-1-Pyrroline-5-carboxylate. L-Glutamate 5-semialdehyde <=> (S)-1-Pyrroline-5-carboxylate + H2O (R03314). Non-enzymatic.
3. (S)-1-Pyrroline-5-carboxylate <=> L-Proline. L-Proline + NAD+ <=> (S)-1-Pyrroline-5-carboxylate + NADH + H+ (R01248, EC 1.5.1.2). Catalysed by pyrroline-5-carboxylate reductase: proC. Alternatively: Reaction R01251 (proC), as in step 4 of reaction sequence 1.
4. L-Proline => (S)-1-Pyrroline-5-carboxylate. Reaction R01253 (F6J85_13960, F6J85_15850), as in step 1 of reaction sequence 2.

[Reaction sequence 4 (genes listed for only part of it)]
1. L-Arginine => L-Ornithine. L-Arginine + H2O <=> L-Ornithine + Urea (R00551, EC 3.5.3.1). Catalysed by arginase: F6J85_05155. Alternatively: L-Arginine + 2 H2O <=> L-Ornithine + CO2 + 2 Ammonia (R13308, EC 3.5.3.27). Catalysed by arginine dihydrolase: F6J85_15845.
2. L-Ornithine => Putrescine. Reaction R00670. No gene is listed for this step.

[Further reactions]
* N4-Acetylaminobutanal => 4-Acetamidobutanoate. N4-Acetylaminobutanal + NAD+ + H2O <=> 4-Acetamidobutanoate + NADH + H+ (R05050, EC 1.2.1.3). Catalysed by aldehyde dehydrogenase (NAD+): F6J85_16440.
* 4-Guanidinobutanamide => 4-Guanidinobutanoate. 4-Guanidinobutanamide + H2O <=> 4-Guanidinobutanoate + Ammonia (R03180, EC 3.5.1.4). Catalysed by amidase: F6J85_00535, F6J85_05385, F6J85_13125.
* Agmatine => N-Carbamoylputrescine. Agmatine + H2O <=> N-Carbamoylputrescine + Ammonia (R01416, EC 3.5.3.12). Catalysed by agmatine deiminase: F6J85_13120.
* Putrescine => 4-Aminobutyraldehyde. Putrescine + Oxygen + H2O <=> 4-Aminobutyraldehyde + Ammonia + Hydrogen peroxide (R01151, EC 1.4.3.10). Catalysed by putrescine oxidase: F6J85_13640.
* 4-Aminobutyraldehyde => 4-Aminobutanoate. 4-Aminobutyraldehyde + NADP+ + H2O <=> 4-Aminobutanoate + NADPH + H+ (R01986, EC 1.2.1.3). Catalysed by aldehyde dehydrogenase (NAD+): F6J85_16440.
* 4-Aminobutyraldehyde => 4-Aminobutanoate. 4-Aminobutyraldehyde + NAD+ + H2O <=> 4-Aminobutanoate + NADH + H+ (R02549, EC 1.2.1.3). Catalysed by aldehyde dehydrogenase (NAD+): F6J85_16440.
* Putrescine => N-Acetylputrescine. Acetyl-CoA + Putrescine <=> CoA + N-Acetylputrescine (R01154, EC 2.3.1.57). Catalysed by diamine N-acetyltransferase: F6J85_04020.
* L-Glutamate 5-semialdehyde => L-Glutamate. L-Glutamate 5-semialdehyde + NAD+ + H2O <=> L-Glutamate + NADH + H+ (R00245, EC 1.2.1.88). Catalysed by RHH-type transcriptional regulator, proline utilization regulon repressor / proline dehydrogenase / delta 1-pyrroline-5-carboxylate dehydrogenase: F6J85_13960, F6J85_15850.
* (S)-1-Pyrroline-5-carboxylate => L-Glutamate. (S)-1-Pyrroline-5-carboxylate + NAD+ + 2 H2O <=> L-Glutamate + NADH + H+ (R00707, EC 1.2.1.88). Catalysed by RHH-type transcriptional regulator, proline utilization regulon repressor / proline dehydrogenase / delta 1-pyrroline-5-carboxylate dehydrogenase: F6J85_13960, F6J85_15850.
* L-1-Pyrroline-3-hydroxy-5-carboxylate => Hydroxyproline. Hydroxyproline + NAD+ <=> L-1-Pyrroline-3-hydroxy-5-carboxylate + NADH + H+ (R03291, EC 1.5.1.2). Catalysed by pyrroline-5-carboxylate reductase: proC.
* L-1-Pyrroline-3-hydroxy-5-carboxylate => Hydroxyproline. Hydroxyproline + NADP+ <=> L-1-Pyrroline-3-hydroxy-5-carboxylate + NADPH + H+ (R03293, EC 1.5.1.2). Catalysed by pyrroline-5-carboxylate reductase: proC.
* L-4-Hydroxyglutamate semialdehyde => L-erythro-4-Hydroxyglutamate. L-erythro-4-Hydroxyglutamate + NADH + H+ <=> L-4-Hydroxyglutamate semialdehyde + NAD+ + H2O (R05051, EC 1.2.1.88). Catalysed by RHH-type transcriptional regulator, proline utilization regulon repressor / proline dehydrogenase / delta 1-pyrroline-5-carboxylate dehydrogenase: F6J85_13960, F6J85_15850.
* L-erythro-4-Hydroxyglutamate => (4R)-4-Hydroxy-2-oxoglutarate. L-erythro-4-Hydroxyglutamate + 2-Oxoglutarate <=> (4R)-4-Hydroxy-2-oxoglutarate + L-Glutamate (R05052, EC 2.6.1.1). Catalysed by aspartate aminotransferase: F6J85_13750.
* L-1-Pyrroline-3-hydroxy-5-carboxylate => L-erythro-4-Hydroxyglutamate. L-1-Pyrroline-3-hydroxy-5-carboxylate + NAD+ + 2 H2O <=> L-erythro-4-Hydroxyglutamate + NADH + H+ (R04444, EC 1.2.1.88). Catalysed by RHH-type transcriptional regulator, proline utilization regulon repressor / proline dehydrogenase / delta 1-pyrroline-5-carboxylate dehydrogenase: F6J85_13960, F6J85_15850.
* L-1-Pyrroline-3-hydroxy-5-carboxylate => L-erythro-4-Hydroxyglutamate. L-1-Pyrroline-3-hydroxy-5-carboxylate + NADP+ + 2 H2O <=> L-erythro-4-Hydroxyglutamate + NADPH + H+ (R04445, EC 1.2.1.88). Catalysed by RHH-type transcriptional regulator, proline utilization regulon repressor / proline dehydrogenase / delta 1-pyrroline-5-carboxylate dehydrogenase: F6J85_13960, F6J85_15850.
* Peptide => L-Proline. Peptide + H2O <=> L-Proline + Peptide (R00135, EC 3.4.11.5). Catalysed by proline iminopeptidase: pip (F6J85_00985).

This pathway is Arginine and proline metabolism - Microbacterium lushaniae.
KEGG pathway mlz00330
Class: Metabolism > Amino acid metabolism

[Modules complete in this genome]
* Proline biosynthesis, glutamate => proline (M00015)
* Proline degradation, proline => glutamate (M00970)
